# beta-Alanine metabolism - Rubrivivax gelatinosus
KEGG pathway rge00410
Organism: Rubrivivax gelatinosus (Prokaryotes > Bacteria > Betaproteobacteria > Rubrivivax)
Projected from a reference pathway through KEGG orthologs, so not all of it need apply to this organism.
Class: Metabolism > Metabolism of other amino acids

Reactions
* Propanoyl-CoA <=> Propenoyl-CoA. Electron-transferring flavoprotein + Propanoyl-CoA <=> Reduced electron-transferring flavoprotein + Propenoyl-CoA (R04432, EC 1.3.8.1). Catalysed by butyryl-CoA dehydrogenase: RGE_21120.
* Propenoyl-CoA <=> 3-Hydroxypropionyl-CoA. 3-Hydroxypropionyl-CoA <=> Propenoyl-CoA + H2O (R03045, EC 4.2.1.17). Catalysed by enoyl-CoA hydratase: paaG (RGE_41620).
* 3-Oxopropanoate => Acetyl-CoA. 3-Oxopropanoate + CoA + NAD+ <=> Acetyl-CoA + CO2 + NADH + H+ (R00705, EC 1.2.1.18, 1.2.1.27). Catalysed by malonate-semialdehyde dehydrogenase (acetylating) / methylmalonate-semialdehyde dehydrogenase: mmsA (RGE_01150).
* 3-Oxopropanoate => Acetyl-CoA. 3-Oxopropanoate + CoA + NADP+ <=> Acetyl-CoA + CO2 + NADPH + H+ (R00706, EC 1.2.1.18). Catalysed by malonate-semialdehyde dehydrogenase (acetylating) / methylmalonate-semialdehyde dehydrogenase: mmsA.
* 3-Oxopropanoate <=> beta-Alanine. L-Alanine + 3-Oxopropanoate <=> Pyruvate + beta-Alanine (R00907, EC 2.6.1.18). Catalysed by beta-alanine--pyruvate transaminase: RGE_25310, RGE_26220.
* beta-Alanine => Pantothenate. ATP + (R)-Pantoate + beta-Alanine <=> AMP + Diphosphate + Pantothenate (R02473, EC 6.3.2.1). Catalysed by pantoate--beta-alanine ligase: panC (RGE_19410).
* 3-Ureidopropionate <=> beta-Alanine. 3-Ureidopropionate + H2O <=> beta-Alanine + CO2 + Ammonia (R00905, EC 3.5.1.6). Catalysed by beta-ureidopropionase / N-carbamoyl-L-amino-acid hydrolase: RGE_10000, RGE_39840.
* Spermidine => 1,3-Diaminopropane + 4-Aminobutyraldehyde. Spermidine + Oxygen + H2O <=> 1,3-Diaminopropane + 4-Aminobutyraldehyde + Hydrogen peroxide (R01914, EC 1.5.99.6). Catalysed by spermidine dehydrogenase: RGE_05530.
